One subsystem of EMBL GEMs Marininema halotolerans DSM 45789, a genome-scale metabolic model of Marininema halotolerans DSM 45789: 33 reactions and 15 genes.
The model file names no subsystems; reactions are grouped by the subsystem or pathway that their identifiers have in BiGG, VMH, KEGG or MetaCyc, so a group may be only a fragment of its pathway.

- 4-Aminobutanoate [extracellular space] + H+ [extracellular space] <=> 4-Aminobutanoate [cytosol] + H+ [cytosol]. 4 aminobutyrate reversible transport in via proton symport, encoded by WP_091834055.1.
- Acetoacetate [extracellular space] + H+ [extracellular space] <=> Acetoacetate [cytosol] + H+ [cytosol]. Acetoacetate transport via proton symport, no gene assigned.
- Acetaldehyde [extracellular space] <=> Acetaldehyde [cytosol]. Acetaldehyde reversible transport, spontaneous (no gene).
- L-Alanine [extracellular space] + H+ [extracellular space] <=> L-Alanine [cytosol] + H+ [cytosol]. L alanine reversible transport via proton symport, encoded by WP_091836071.1 or WP_091836073.1.
- L-Arginine [extracellular space] + H+ [extracellular space] => L-Arginine [cytosol] + H+ [cytosol]. L arganine reversible transport via proton symport, encoded by WP_091834055.1 or WP_091834734.1.
- Butyrate (n-C4:0) [extracellular space] + H+ [extracellular space] <=> Butyrate (n-C4:0) [cytosol] + H+ [cytosol]. Butyrate transport via proton symport, reversible, no gene assigned.
- 1,5-Diaminopentane [cytosol] + H+ [extracellular space] + L-Lysine [extracellular space] => H+ [cytosol] + L-Lysine [cytosol] + 1,5-Diaminopentane [extracellular space]. Lysine/Cadaverine antiporter, no gene assigned.
- CO2 [extracellular space] <=> CO2 [cytosol]. CO2 transporter via diffusion, spontaneous (no gene).
- Deoxycytidine [extracellular space] + H+ [extracellular space] => Deoxycytidine [cytosol] + H+ [cytosol]. Deoxycytidine transport in via proton symport, encoded by WP_091838961.1.
- H+ [extracellular space] + D-Lactate [extracellular space] <=> H+ [cytosol] + D-Lactate [cytosol]. D lactate transport via proton symport, encoded by WP_091837493.1.
- ATP [cytosol] + H2O [cytosol] + Deoxyribose [extracellular space] => ADP [cytosol] + H+ [cytosol] + Phosphate [cytosol] + Deoxyribose [cytosol]. Deoxyribose transport via ABC system, no gene assigned.
- Ethanolamine [extracellular space] <=> Ethanolamine [cytosol]. Ethanolamine transport via diffusion  extracellular, no gene assigned.
- D-Glyceraldehyde [extracellular space] <=> D-Glyceraldehyde [cytosol]. Glyceraldehyde facilitated diffusion, encoded by WP_091835366.1 or WP_091838722.1.
- Glycerol [cytosol] <=> Glycerol [extracellular space]. Glycerol transport via channel, encoded by WP_091835366.1 or WP_091838722.1.
- Glycine [extracellular space] + H+ [extracellular space] <=> Glycine [cytosol] + H+ [cytosol]. Glycine reversible transport via proton symport, encoded by WP_091834055.1.
- Reduced glutathione [extracellular space] => Reduced glutathione [cytosol]. Glutathione transport, no gene assigned.
- Guanine [extracellular space] + H+ [extracellular space] => Guanine [cytosol] + H+ [cytosol]. Guanine reversible transport via proton symport, encoded by WP_091833584.1.
- H2O [extracellular space] <=> H2O [cytosol]. H2O transport via diffusion, spontaneous (no gene).
- Hydrogen sulfide [extracellular space] <=> Hydrogen sulfide [cytosol]. H2St, spontaneous (no gene).
- H+ [extracellular space] + Hypoxanthine [extracellular space] => H+ [cytosol] + Hypoxanthine [cytosol]. Hypoxanthine reversible transport via proton symport, encoded by WP_091833584.1.
- H+ [extracellular space] + Potassium [extracellular space] => H+ [cytosol] + Potassium [cytosol]. Potassium reversible transport  via proton symport, encoded by WP_091832091.1.
- H+ [extracellular space] + L-Lactate [extracellular space] <=> H+ [cytosol] + L-Lactate [cytosol]. L lactate reversible transport via proton symport, encoded by WP_091837493.1.
- H+ [extracellular space] + L-Lysine [extracellular space] => H+ [cytosol] + L-Lysine [cytosol]. L lysine reversible transport via proton symport, encoded by WP_091838950.1.
- Sodium [cytosol] + H+ [extracellular space] => H+ [cytosol] + Sodium [extracellular space]. Sodium proton antiporter  HNA is 11, encoded by WP_091832481.1.
- Ammonium [extracellular space] <=> Ammonium [cytosol]. Ammonia reversible transport, encoded by WP_091836183.1 (can also be spontaneous).
- Nitric oxide [extracellular space] <=> Nitric oxide [cytosol]. NO transport (diffusion), no gene assigned.
- O2 [extracellular space] <=> O2 [cytosol]. O2 transport  diffusion, spontaneous (no gene).
- Ornithine [cytosol] + Putrescine [extracellular space] <=> Putrescine [cytosol] + Ornithine [extracellular space]. Putrescine/ornithine antiporter, encoded by WP_091836835.1.
- Pyridoxine [extracellular space] <=> Pyridoxine [cytosol]. Pyridoxine transport via diffusion, no gene assigned.
- Spermidine [cytosol] + H+ [extracellular space] => H+ [cytosol] + Spermidine [extracellular space]. Spermidine transport out via proton antiport, encoded by WP_091838494.1.
- H+ [extracellular space] + Succinate [extracellular space] <=> H+ [cytosol] + Succinate [cytosol]. Succinate transport via proton symport, no gene assigned.
- Urea [extracellular space] <=> Urea [cytosol]. Urea transport via facilitate diffusion, encoded by WP_091835366.1 or WP_091838722.1.
- H+ [extracellular space] + Uridine [extracellular space] => H+ [cytosol] + Uridine [cytosol]. Uridine transport in via proton symport, encoded by WP_091838961.1.

Genes: WP_091834055.1, WP_091836071.1, WP_091836073.1, WP_091834734.1, WP_091838961.1, WP_091837493.1, WP_091835366.1, WP_091838722.1, WP_091833584.1, WP_091832091.1, WP_091838950.1, WP_091832481.1, WP_091836183.1, WP_091836835.1, WP_091838494.1

Subsystem: Transport, extracellular